Fatty acid biosynthesis in Paenibacillus hemerocallicola

Class: Lipid metabolism. Proteins placed by automatic annotation (unreviewed entries).

Member: beta-ketoacyl-[acyl-carrier-protein] synthase III (EC 2.3.1.180); branched-chain beta-ketoacyl-[acyl-carrier-protein] synthase (EC 2.3.1.300). Genes: fabH (FE784_20895, A0A5C4T5A6), fabH (FE784_09605, A0A5C4TCA5)
  malonyl-[ACP] + acetyl-CoA + H(+) = 3-oxobutanoyl-[ACP] + CO2 + CoA [RHEA:12080]
  2-methylpropanoyl-CoA + malonyl-[ACP] + H(+) = 4-methyl-3-oxopentanoyl-[ACP] + CO2 + CoA [RHEA:42268]
  3-methylbutanoyl-CoA + malonyl-[ACP] + H(+) = 5-methyl-3-oxohexanoyl-[ACP] + CO2 + CoA [RHEA:42272]
  (2S)-2-methylbutanoyl-CoA + malonyl-[ACP] + H(+) = (4S)-4-methyl-3-oxohexanoyl-[ACP] + CO2 + CoA [RHEA:42276]
Member: 3-oxoacyl-[acyl-carrier-protein] reductase (EC 1.1.1.100). Genes: fabG (FE784_20905, A0A5C4T5C8)
  a (3R)-hydroxyacyl-[ACP] + NADP(+) = a 3-oxoacyl-[ACP] + NADPH + H(+) [RHEA:17397]
Member: beta-ketoacyl-[acyl-carrier-protein] synthase I (EC 2.3.1.41); beta-ketoacyl-[acyl-carrier-protein] synthase II (EC 2.3.1.179). Genes: fabF (FE784_20915, A0A5C4T633), fabF (FE784_01975, A0A5C4TH00)
  a fatty acyl-[ACP] + malonyl-[ACP] + H(+) = a 3-oxoacyl-[ACP] + holo-[ACP] + CO2 [RHEA:22836]
  (9Z)-hexadecenoyl-[ACP] + malonyl-[ACP] + H(+) = 3-oxo-(11Z)-octadecenoyl-[ACP] + holo-[ACP] + CO2 [RHEA:55040]
Other members. Genes: acpP (FE784_20910, A0A5C4T5A8), accB (FE784_05075, A0A5C4TE76)
